MapMan bin: Protein modification > targeting peptide maturation > plastid > stromal processing peptidase (SPP)
Species: Eragrostis curvula
Database: MapMan bin assignment (PLAZA 5.0)
Identifier: 18.11.3.5
Parent bin: Protein modification > targeting peptide maturation > plastid

Genes assigned to this bin (1):
- EJB05_41616
